One subsystem of KBase model GCF_000020065.1, a genome-scale metabolic model of Metamycoplasma arthritidis 158L3-1: 3 reactions.
The model file names no subsystems; reactions are grouped by the subsystem or pathway that their identifiers have in BiGG, VMH, KEGG or MetaCyc, so a group may be only a fragment of its pathway.

reaction | equation | compartment | EC | gene rule | PMID
Undecaprenyl-diphosphate phosphohydrolase | H2O + Bactoprenyl diphosphate → Phosphate + 2 H+ + Undecaprenylphosphate | cytosol | 3.6.1.27 | - | -
UDP-N-acetylmuramoyl-L-alanyl-gamma-D-glutamyl-meso-2,6-diaminopimeloyl-D-alanyl-D-alanine:undecaprenyl-phosphate phospho-N-acetylmuramoyl-pentapeptide-transferase | Undecaprenylphosphate + UDP-N-acetylmuramoyl-L-alanyl-D-glutamyl-6-carboxy-L-lysyl-D-alanyl- D-alanine → UMP + Undecaprenyl-diphospho-N-acetylmuramoyl-L-alanyl-D-glutamyl-meso-2-6-diaminopimeloyl-D-alanyl-D-alanine | cytosol | 2.7.8.13 | - | -
UDP-N-acetyl-D-glucosamine:undecaprenyl-diphospho-N-acetylmuramoyl-L-alanyl-gamma-D-glutamyl-meso-2,6-diaminopimeloyl-D-alanyl-D-alanine 4-beta-N-acetylglucosaminlytransferase | UDP-N-acetylglucosamine + Undecaprenyl-diphospho-N-acetylmuramoyl-L-alanyl-D-glutamyl-meso-2-6-diaminopimeloyl-D-alanyl-D-alanine → UDP + Undecaprenyl-diphospho-N-acetylmuramoyl--N-acetylglucosamine-L-ala-D-glu-meso-2-6-diaminopimeloyl-D-ala-D-ala | cytosol | 2.4.1.227 | - | -

Subsystem: Peptidoglycan biosynthesis